Organism: Clostridium celatum DSM 1785. Proteins placed by automatic annotation (unreviewed entries).

Member: glucuronate isomerase (EC 5.3.1.12). Genes: uxaC (HMPREF0216_01218, L1QI95)
  D-glucuronate = D-fructuronate [RHEA:13049]
  aldehydo-D-galacturonate = keto-D-tagaturonate [RHEA:27702]
Member: mannonate dehydratase (EC 4.2.1.8). Genes: uxuA (HMPREF0216_01219, L1QJ91)
  D-mannonate = 2-dehydro-3-deoxy-D-gluconate + H2O [RHEA:20097]

Pathway: pentose and glucuronate interconversion (carbohydrate metabolism) in Clostridium celatum DSM 1785.
